Protein sumoylation in Monosporascus ibericus

Class: Protein modification. Proteins placed by automatic annotation (unreviewed entries).

Other members. Genes: DL764_005188 (A0A4Q4TDS6), DL764_002789 (A0A4Q4TN90)
